# Histidine metabolism - Thermosediminibacter oceani
KEGG pathway toc00340
Organism: Thermosediminibacter oceani (Prokaryotes > Bacteria > Clostridia > Thermosediminibacter)
Genes are placed on KEGG's reference pathway by orthology. The organism may not use every step.
Class: Metabolism > Amino acid metabolism

Histidine degradation, histidine => N-formiminoglutamate => glutamate (module M00045, complete in this genome)
Step 1: L-Histidine => Urocanate. L-Histidine <=> Urocanate + Ammonia (R01168, EC 4.3.1.3). Catalysed by histidine ammonia-lyase: Toce_1476.
Step 2: Urocanate => 4-Imidazolone-5-propanoate. 4-Imidazolone-5-propanoate <=> Urocanate + H2O (R02914, EC 4.2.1.49). Catalysed by urocanate hydratase: Toce_1475.
Step 3: 4-Imidazolone-5-propanoate => N-Formimino-L-glutamate. 4-Imidazolone-5-propanoate + H2O <=> N-Formimino-L-glutamate (R02288, EC 3.5.2.7). Catalysed by imidazolonepropionase: Toce_1473.
Step 4: N-Formimino-L-glutamate => N-Formyl-L-glutamate. Reaction R02286. No gene is listed for this step.
Step 5: N-Formyl-L-glutamate => L-Glutamate. Reaction R00525. No gene is listed for this step.
  Alternative to steps 4-5: N-Formimino-L-glutamate <=> L-Glutamate. 5-Formiminotetrahydrofolate + L-Glutamate <=> Tetrahydrofolate + N-Formimino-L-glutamate (R02287, EC 2.1.2.5). Catalysed by glutamate formiminotransferase / 5-formyltetrahydrofolate cyclo-ligase: Toce_1474.

Further reactions
  3-(Imidazol-4-yl)-2-oxopropyl phosphate <=> L-Histidinol phosphate. L-Histidinol phosphate + 2-Oxoglutarate <=> 3-(Imidazol-4-yl)-2-oxopropyl phosphate + L-Glutamate (R03243, EC 2.6.1.9). Catalysed by histidinol-phosphate aminotransferase: Toce_1416.
  L-Histidinol phosphate => L-Histidinol. L-Histidinol phosphate + H2O <=> L-Histidinol + Orthophosphate (R03013, EC 3.1.3.15). Catalysed by histidinol-phosphatase (PHP family): Toce_1555.
  N-Methylhistamine => Methylimidazole acetaldehyde. N-Methylhistamine + H2O + Oxygen <=> Methylimidazole acetaldehyde + Ammonia + Hydrogen peroxide (R04674, EC 1.4.3.4). Catalysed by monoamine oxidase: Toce_0324.

Modules complete in this genome
  Histidine degradation, histidine => N-formiminoglutamate => glutamate (M00045)
